Glutathione metabolism in Vibrio rotiferianus DAT722
Subsystem of AGORA2 Vibrio rotiferianus DAT722, a genome-scale metabolic model of Vibrio rotiferianus DAT722, version 2.01. It holds 8 reactions and 12 genes.

1. (5-Glutamyl)-peptide:amino-acid 5-glutamyltransferase, EC 2.3.2.2
   L-3-Cyanoalanine + L-glutamate + H+ ⇌ gamma-Glutamyl-beta-cyanoalanine + H2O  (cytosol)
   Genes: Vibrio_rotiferianus_DAT722__.RAST.CDS.4723
   MetaNetX MNXR74185

2. (5-Glutamyl)-peptide:amino-acid 5-glutamyltransferase, EC 2.3.2.2
   L-3-Cyanoalanine + L-glutamate + 2 H+ → gamma-Glutamyl-3-aminopropiononitrile + CO2 + H2O  (cytosol)
   Genes: Vibrio_rotiferianus_DAT722__.RAST.CDS.4723
   MetaNetX MNXR79647

3. Alanyl Aminopeptidase (Cys-Gly), EC 3.4.11.1, 3.4.11.2, 3.4.11.23, 3.4.13.-, 3.4.13.18
   L-cysteinylglycine + H2O → L-cysteine + Glycine  (cytosol)
   Genes: Vibrio_rotiferianus_DAT722__.RAST.CDS.2343 or Vibrio_rotiferianus_DAT722__.RAST.CDS.1891 or Vibrio_rotiferianus_DAT722__.RAST.CDS.3237 or Vibrio_rotiferianus_DAT722__.RAST.CDS.4112 or Vibrio_rotiferianus_DAT722__.RAST.CDS.4911 or Vibrio_rotiferianus_DAT722__.RAST.CDS.4053 or Vibrio_rotiferianus_DAT722__.RAST.CDS.4911
   Rhea 28786; KEGG R00899; MetaNetX MNXR95828

4. Gamma-Glutamylcysteine Synthetase, EC 6.3.2.2
   ATP + L-cysteine + L-glutamate → ADP + gamma-L-Glutamyl-L-cysteine + H+ + phosphate  (cytosol)
   Genes: Vibrio_rotiferianus_DAT722__.RAST.CDS.2182
   Rhea 13288; KEGG R00894; MetaNetX MNXR100074

5. Glutathione Synthetase, EC 6.3.2.3
   ATP + gamma-L-Glutamyl-L-cysteine + Glycine → ADP + Reduced glutathione + H+ + phosphate  (cytosol)
   Genes: Vibrio_rotiferianus_DAT722__.RAST.CDS.659 or Vibrio_rotiferianus_DAT722__.RAST.CDS.2031
   Rhea 13560; KEGG R00497; MetaNetX MNXR100450

6. Glutathione Peroxidase, EC 1.11.1.9
   2 Reduced glutathione + Hydrogen peroxide → Oxidized glutathione + 2 H2O  (cytosol)
   Genes: Vibrio_rotiferianus_DAT722__.RAST.CDS.1373
   MetaNetX MNXR2828

7. glutathione disulfide reductase, EC 1.8.1.7
   2 Reduced glutathione + NADP+ ⇌ Oxidized glutathione + H+ + NADPH  (cytosol)
   Genes: Vibrio_rotiferianus_DAT722__.RAST.CDS.4557
   MetaNetX MNXR2826

8. Gamma-glutamyltransferase, EC 2.3.2.2
   L-cysteinylglycine + L-glutamate → Reduced glutathione + H2O  (cytosol)
   Genes: Vibrio_rotiferianus_DAT722__.RAST.CDS.4723
   MetaNetX MNXR31648

Genes: Vibrio_rotiferianus_DAT722__.RAST.CDS.4723, Vibrio_rotiferianus_DAT722__.RAST.CDS.2343, Vibrio_rotiferianus_DAT722__.RAST.CDS.1891, Vibrio_rotiferianus_DAT722__.RAST.CDS.3237, Vibrio_rotiferianus_DAT722__.RAST.CDS.4112, Vibrio_rotiferianus_DAT722__.RAST.CDS.4911, Vibrio_rotiferianus_DAT722__.RAST.CDS.4053, Vibrio_rotiferianus_DAT722__.RAST.CDS.2182, Vibrio_rotiferianus_DAT722__.RAST.CDS.1373, Vibrio_rotiferianus_DAT722__.RAST.CDS.4557, Vibrio_rotiferianus_DAT722__.RAST.CDS.659, Vibrio_rotiferianus_DAT722__.RAST.CDS.2031